Ubiquinone biosynthesis in Halocella SP3-1

Genome GCF_003953885.1 (Clostridia); 2 of 9 orthologous groups present.

- AarF, Probable protein kinase of UbiI (COG0661): D7D81_RS10805 (WP_125989897.1, 558 aa)
- UbiG, 2-polyprenyl-6-hydroxyphenol methylase (COG2227; EC 2.1.1.222): D7D81_RS05085 (WP_125987906.1, 291 aa), D7D81_RS07855 (WP_125988889.1, 277 aa), D7D81_RS08160 (WP_286170393.1, 187 aa), D7D81_RS08450 (WP_125989083.1, 192 aa), D7D81_RS10610 (WP_125989823.1, 253 aa), D7D81_RS11465 (WP_125990101.1, 210 aa), D7D81_RS17825 (WP_125991367.1, 392 aa), D7D81_RS17840 (WP_205739273.1, 414 aa)
  a 3-(all-trans-polyprenyl)benzene-1,2-diol + S-adenosyl-L-methionine = a 2-methoxy-6-(all-trans-polyprenyl)phenol + S-adenosyl-L-homocysteine + H(+)
Not found in this genome: UbiC (COG3161), UbiA (COG0382), UbiD (COG0043), UbiX (COG0163), UbiH (COG0654), COQ7 (COG2941), COQ4 (COG5031)
